FAD biosynthesis in Peribacillus cavernae

Class: Cofactor biosynthesis. Proteins placed by automatic annotation (unreviewed entries).

Sub-pathway: FAD from FMN
Step 1 of 1: FAD synthase (EC 2.7.7.2). Genes: ELQ35_07310 (A0A433HQH5)
  FMN + ATP + H(+) = FAD + diphosphate [RHEA:17237]
Step 1 of 1: FAD synthase (EC 2.7.7.2); riboflavin kinase (EC 2.7.1.26). Genes: ELQ35_07390 (A0A3S0UF71), ribF (ELQ35_09125, A0A3S0VQC3)
  FMN + ATP + H(+) = FAD + diphosphate [RHEA:17237]
  riboflavin + ATP = FMN + ADP + H(+) [RHEA:14357]
